One subsystem of ecModel_batch (Yeast-Species-GEMs, ec_Saccharomyces_cerevisiae_GEM), a genome-scale metabolic model of Saccharomyces cerevisiae S288C: 706 reactions and 226 genes (part 2 of 4).

- pmet_r_0570 + 3.23e-05 prot_P38009 => H2O + IMP in the cytoplasm. inosine monophosphate cyclohydrolase (No2), encoded by ADE17 [YMR120C].
- 3.23e-05 prot_P38009 + pmet_r_0912 => phosphoribosyl-formamido-carboxamide + THF in the cytoplasm. phosphoribosylaminoimidazolecarboxamide formyltransferase (No2), encoded by ADE17 [YMR120C].
- 3.23e-05 prot_P38009 + pmet_r_0912_REV => 10-formyl-THF + AICAR in the cytoplasm. phosphoribosylaminoimidazolecarboxamide formyltransferase (reversible) (No2), encoded by ADE17 [YMR120C].
- 1.7581e-05 prot_P37291 + pmet_r_0502_REV => L-serine + THF in the cytoplasm. glycine hydroxymethyltransferase (reversible) (No2), encoded by SHM2 [YLR058C].
- pmet_r_0502 + 1.8519e-05 prot_P37291 => 5,10-methylenetetrahydrofolate + H2O + L-glycine in the cytoplasm. glycine hydroxymethyltransferase (No2), encoded by SHM2 [YLR058C].
- keto-phenylpyruvate + L-alanine + 1.8038e-07 prot_P38840 => L-phenylalanine + pyruvate in the cytoplasm. phenylalanine transaminase (reversible) (No1), encoded by ARO9 [YHR137W].
- 2.584e-07 prot_P47176 + pmet_r_0663_REV => 2-oxoglutarate + L-isoleucine in the cytoplasm. isoleucine transaminase (reversible) (No2), encoded by BAT2 [YJR148W].
- 6.3857e-06 prot_P53090 + pmet_r_0018_REV => 2-oxoadipic acid + L-glutamate in the cytoplasm. 2-aminoadipate transaminase (reversible) (No2), encoded by ARO8 [YGL202W].
- 3.6216e-05 prot_P47039 + pmet_r_0018_REV => 2-oxoadipic acid + L-glutamate in the cytoplasm. 2-aminoadipate transaminase (reversible) (No3), encoded by BNA3 [YJL060W].
- 2.584e-07 prot_P47176 + pmet_r_1087_REV => 2-oxoglutarate + L-valine in the cytoplasm. valine transaminase (reversible) (No2), encoded by BAT2 [YJR148W].
- 2.2474e-07 prot_P47176 + pmet_r_1087 => 3-methyl-2-oxobutanoate + L-glutamate in the cytoplasm. valine transaminase (No2), encoded by BAT2 [YJR148W].
- ATP + L-aspartate + L-citrulline + 1.6101e-05 prot_P22768 => (N(omega)-L-arginino)succinic acid + AMP + diphosphate + H+ in the cytoplasm. argininosuccinate synthase (No1), encoded by ARG1 [YOL058W].
- (N(omega)-L-arginino)succinic acid => pmet_r_0207 in the cytoplasm. argininosuccinate lyase (arm), encoded by ARG4 [YHR018C] or DED81 [YHR019C].
- pmet_r_0207 + 1.1111e-07 prot_P04076 => fumarate + L-arginine in the cytoplasm. argininosuccinate lyase (No1), encoded by ARG4 [YHR018C].
- fumarate + H2O + 4.0258e-07 prot_P08417 => (S)-malate in the cytoplasm. fumarase, cytoplasmic (No1), encoded by FUM1 [YPL262W].
- (S)-malate + NAD + 1.5432e-05 prot_P22133 => H+ + NADH + oxaloacetate in the cytoplasm. malate dehydrogenase, cytoplasmic (No1), encoded by MDH2 [YOL126C].
- ATP + oxaloacetate + 7.3099e-06 prot_P10963 => ADP + CO2 + phosphoenolpyruvate in the cytoplasm. phosphoenolpyruvate carboxykinase (No1), encoded by PCK1 [YKR097W].
- D-erythrose 4-phosphate + H2O + phosphoenolpyruvate => pmet_r_0042 in the cytoplasm. 3-deoxy-D-arabino-heptulosonate 7-phosphate synthetase (arm), encoded by ARO4 [YBR249C] or ARO3 [YDR035W].
- 2.3742e-05 prot_P32449 + pmet_r_0042 => 7-phospho-2-dehydro-3-deoxy-D-arabino-heptonic acid + phosphate in the cytoplasm. 3-deoxy-D-arabino-heptulosonate 7-phosphate synthetase (No1), encoded by ARO4 [YBR249C].
- 7-phospho-2-dehydro-3-deoxy-D-arabino-heptonic acid + 2.2222e-06 prot_P08566 => 3-dehydroquinate + phosphate in the cytoplasm. 3-dehydroquinate synthase (No1), encoded by ARO1 [YDR127W].
- 3-dehydroquinate + 2.2222e-06 prot_P08566 => 3-dehydroshikimate + H2O in the cytoplasm. 3-dehydroquinate dehydratase (No1), encoded by ARO1 [YDR127W].
- 3-dehydroshikimate + H+ + NADPH + 2.898e-06 prot_P08566 => NADP(+) + shikimate in the cytoplasm. shikimate dehydrogenase (No1), encoded by ARO1 [YDR127W].
- ATP + shikimate + 0.00018519 prot_P08566 => 3-phosphoshikimic acid + ADP + H+ in the cytoplasm. shikimate kinase (No1), encoded by ARO1 [YDR127W].
- 3-phosphoshikimic acid + phosphoenolpyruvate + 8.2672e-06 prot_P08566 => 5-O-(1-carboxyvinyl)-3-phosphoshikimic acid + phosphate in the cytoplasm. 3-phosphoshikimate 1-carboxyvinyltransferase (No1), encoded by ARO1 [YDR127W].
- 5-O-(1-carboxyvinyl)-3-phosphoshikimic acid + 0.00031928 prot_P28777 => chorismate + phosphate in the cytoplasm. chorismate synthase (No1), encoded by ARO2 [YGL148W].
- chorismate + L-glutamine + 0.00047893 prot_P00899 + 0.00047893 prot_P00937 => anthranilate + H+ + L-glutamate + pyruvate in the cytoplasm. anthranilate synthase (No1), encoded by TRP2 [YER090W] and TRP3 [YKL211C].
- chorismate + 7.6947e-07 prot_P32178 => prephenate in the cytoplasm. chorismate mutase (No1), encoded by ARO7 [YPR060C].
- H+ + prephenate + 2.2584e-05 prot_P32452 => CO2 + H2O + keto-phenylpyruvate in the cytoplasm. prephenate dehydratase (No1), encoded by PHA2 [YNL316C].
- 2.3742e-05 prot_P14843 + pmet_r_0042 => 7-phospho-2-dehydro-3-deoxy-D-arabino-heptonic acid + phosphate in the cytoplasm. 3-deoxy-D-arabino-heptulosonate 7-phosphate synthetase (No2), encoded by ARO3 [YDR035W].
- ADP + H+ + phosphoenolpyruvate => pmet_r_0962 in the cytoplasm. pyruvate kinase (arm), encoded by CDC19 [YAL038W] or PYK2 [YOR347C].
- pmet_r_0962 + 1.1973e-06 prot_P00549 => ATP + pyruvate in the cytoplasm. pyruvate kinase (No1), encoded by CDC19 [YAL038W].
- pmet_r_0962 + 1.1973e-06 prot_P52489 => ATP + pyruvate in the cytoplasm. pyruvate kinase (No2), encoded by PYK2 [YOR347C].
- H2O + phosphoenolpyruvate => pmet_r_0366_REV in the cytoplasm. enolase (reversible) (arm), encoded by ENO1 [YGR254W] or ENO2 [YHR174W] or ERR3 [YMR323W] or ERR1 [YOR393W] or ERR2 [YPL281C].
- 8.1531e-06 prot_P00924 + pmet_r_0366_REV => 2-phospho-D-glyceric acid in the cytoplasm. enolase (reversible) (No1), encoded by ENO1 [YGR254W].
- 2-phospho-D-glyceric acid => pmet_r_0366 in the cytoplasm. enolase (arm), encoded by ENO1 [YGR254W] or ENO2 [YHR174W] or ERR3 [YMR323W] or ERR1 [YOR393W] or ERR2 [YPL281C].
- pmet_r_0366 + 1.2077e-06 prot_P00924 => H2O + phosphoenolpyruvate in the cytoplasm. enolase (No1), encoded by ENO1 [YGR254W].
- pmet_r_0366 + 1.2077e-06 prot_P00925 => H2O + phosphoenolpyruvate in the cytoplasm. enolase (No2), encoded by ENO2 [YHR174W].
- pmet_r_0366 + 1.2077e-06 prot_P42222 => H2O + phosphoenolpyruvate in the cytoplasm. enolase (No3), encoded by ERR3 [YMR323W].
- pmet_r_0366 + 1.2077e-06 prot_P0CX10 => H2O + phosphoenolpyruvate in the cytoplasm. enolase (No4), encoded by ERR1 [YOR393W].
- pmet_r_0366 + 1.2077e-06 prot_P0CX11 => H2O + phosphoenolpyruvate in the cytoplasm. enolase (No5), encoded by ERR2 [YPL281C].
- 2-phospho-D-glyceric acid => pmet_r_0893_REV in the cytoplasm. phosphoglycerate mutase (reversible) (arm), encoded by YOR283W or GPM1 [YKL152C].
- 3.3347e-07 prot_Q12040 + pmet_r_0893_REV => 3-phosphonato-D-glycerate(3-) in the cytoplasm. phosphoglycerate mutase (reversible) (No1), encoded by YOR283W.
- 3-phosphonato-D-glycerate(3-) => pmet_r_0893 in the cytoplasm. phosphoglycerate mutase (arm), encoded by YOR283W or GPM1 [YKL152C].
- pmet_r_0893 + 3.3347e-07 prot_Q12040 => 2-phospho-D-glyceric acid in the cytoplasm. phosphoglycerate mutase (No1), encoded by YOR283W.
- 5.2411e-07 prot_P00950 + pmet_r_0893 => 2-phospho-D-glyceric acid in the cytoplasm. phosphoglycerate mutase (No2), encoded by GPM1 [YKL152C].
- 3-phosphonato-D-glycerate(3-) + ATP + 7.8468e-07 prot_P00560 => 1,3-bisphospho-D-glycerate + ADP in the cytoplasm. phosphoglycerate kinase (reversible) (No1), encoded by PGK1 [YCR012W].
- 1,3-bisphospho-D-glycerate + H+ + NADH => pmet_r_0486_REV in the cytoplasm. glyceraldehyde-3-phosphate dehydrogenase (reversible) (arm), encoded by TDH3 [YGR192C] or TDH1 [YJL052W] or TDH2 [YJR009C].
- 3.7742e-06 prot_P00359 + pmet_r_0486_REV => glyceraldehyde 3-phosphate + NAD + phosphate in the cytoplasm. glyceraldehyde-3-phosphate dehydrogenase (reversible) (No1), encoded by TDH3 [YGR192C].
- glyceraldehyde 3-phosphate + sedoheptulose 7-phosphate => pmet_r_1048 in the cytoplasm. transaldolase (arm), encoded by NQM1 [YGR043C] or TAL1 [YLR354C].
- pmet_r_1048 + 1.213e-05 prot_P53228 => D-erythrose 4-phosphate + D-fructose 6-phosphate in the cytoplasm. transaldolase (No1), encoded by NQM1 [YGR043C].
- D-erythrose 4-phosphate + D-xylulose 5-phosphate => pmet_r_1050 in the cytoplasm. transketolase 2 (arm), encoded by TKL2 [YBR117C] or TKL1 [YPR074C].
- 2.851e-06 prot_P33315 + pmet_r_1050 => D-fructose 6-phosphate + glyceraldehyde 3-phosphate in the cytoplasm. transketolase 2 (No1), encoded by TKL2 [YBR117C].
- D-fructose 6-phosphate + L-glutamine => pmet_r_0477 in the cytoplasm. glutamine-fructose-6-phosphate transaminase (arm), encoded by GFA1 [YKL104C] or YMR084W or YMR085W.
- pmet_r_0477 + 7.8247e-06 prot_P14742 => alpha-D-glucosamine 6-phosphate + L-glutamate in the cytoplasm. glutamine-fructose-6-phosphate transaminase (No1), encoded by GFA1 [YKL104C].
- alpha-D-glucosamine 6-phosphate + 9.4482e-05 prot_P38628 => alpha-D-glucosamine 1-phosphate in the cytoplasm. phosphoglucosamine mutase (reversible) (No1), encoded by PCM1 [YEL058W].
- alpha-D-glucosamine 1-phosphate + 9.4482e-05 prot_P38628 => alpha-D-glucosamine 6-phosphate in the cytoplasm. phosphoglucosamine mutase (No1), encoded by PCM1 [YEL058W].
- pmet_r_0477 + 7.8247e-06 prot_A2P2R3 => alpha-D-glucosamine 6-phosphate + L-glutamate in the cytoplasm. glutamine-fructose-6-phosphate transaminase (No2), encoded by YMR084W.
- pmet_r_0477 + 7.8247e-06 prot_P0CF18 => alpha-D-glucosamine 6-phosphate + L-glutamate in the cytoplasm. glutamine-fructose-6-phosphate transaminase (No3), encoded by YMR085W.
- ATP + D-fructose 6-phosphate => pmet_r_0886 in the cytoplasm. phosphofructokinase (arm), encoded by PFK1 [YGR240C] or PFK2 [YMR205C].
- pmet_r_0886 + 7.7809e-07 prot_P16861 => ADP + D-fructose 1,6-bisphosphate + H+ in the cytoplasm. phosphofructokinase (No1), encoded by PFK1 [YGR240C].
- D-fructose 1,6-bisphosphate + H2O + 5.6689e-05 prot_P09201 => D-fructose 6-phosphate + phosphate in the cytoplasm. fructose-bisphosphatase (No1), encoded by FBP1 [YLR377C].
- D-fructose 6-phosphate + 4.2735e-07 prot_P12709 => D-glucose 6-phosphate in the cytoplasm. glucose-6-phosphate isomerase (reversible) (No1), encoded by PGI1 [YBR196C].
- D-glucose 6-phosphate + 2.7778e-07 prot_P12709 => D-fructose 6-phosphate in the cytoplasm. glucose-6-phosphate isomerase (No1), encoded by PGI1 [YBR196C].
- D-fructose 6-phosphate + 1.9701e-06 prot_P29952 => D-mannose 6-phosphate in the cytoplasm. mannose-6-phosphate isomerase (reversible) (No1), encoded by PMI40 [YER003C].
- D-mannose 6-phosphate + 1.3889e-05 prot_P29952 => D-fructose 6-phosphate in the cytoplasm. mannose-6-phosphate isomerase (No1), encoded by PMI40 [YER003C].
- D-erythrose 4-phosphate + D-fructose 6-phosphate => pmet_r_1048_REV in the cytoplasm. transaldolase (reversible) (arm), encoded by NQM1 [YGR043C] or TAL1 [YLR354C].
- 1.213e-05 prot_P53228 + pmet_r_1048_REV => glyceraldehyde 3-phosphate + sedoheptulose 7-phosphate in the cytoplasm. transaldolase (reversible) (No1), encoded by NQM1 [YGR043C].
- dihydroxyacetone phosphate + glyceraldehyde 3-phosphate + 0.13889 prot_P14540 => D-fructose 1,6-bisphosphate in the cytoplasm. fructose-bisphosphate aldolase (reversible) (No1), encoded by FBA1 [YKL060C].
- D-fructose 1,6-bisphosphate + 4.3066e-06 prot_P14540 => dihydroxyacetone phosphate + glyceraldehyde 3-phosphate in the cytoplasm. fructose-bisphosphate aldolase (No1), encoded by FBA1 [YKL060C].
- dihydroxyacetone phosphate + 5.5556e-07 prot_P00942 => glyceraldehyde 3-phosphate in the cytoplasm. triose-phosphate isomerase (No1), encoded by TPI1 [YDR050C].
- glyceraldehyde 3-phosphate + sedoheptulose 7-phosphate => pmet_r_1049_REV in the cytoplasm. transketolase 1 (reversible) (arm), encoded by TKL2 [YBR117C] or TKL1 [YPR074C].
- 2.851e-06 prot_P33315 + pmet_r_1049_REV => D-xylulose 5-phosphate + ribose-5-phosphate in the cytoplasm. transketolase 1 (reversible) (No1), encoded by TKL2 [YBR117C].
- D-xylulose 5-phosphate + ribose-5-phosphate => pmet_r_1049 in the cytoplasm. transketolase 1 (arm), encoded by TKL2 [YBR117C] or TKL1 [YPR074C].
- pmet_r_1049 + 2.851e-06 prot_P33315 => glyceraldehyde 3-phosphate + sedoheptulose 7-phosphate in the cytoplasm. transketolase 1 (No1), encoded by TKL2 [YBR117C].
- D-fructose 6-phosphate + glyceraldehyde 3-phosphate => pmet_r_1050_REV in the cytoplasm. transketolase 2 (reversible) (arm), encoded by TKL2 [YBR117C] or TKL1 [YPR074C].
- 2.851e-06 prot_P33315 + pmet_r_1050_REV => D-erythrose 4-phosphate + D-xylulose 5-phosphate in the cytoplasm. transketolase 2 (reversible) (No1), encoded by TKL2 [YBR117C].
- D-erythrose 4-phosphate + dihydroxyacetone phosphate + 0.13889 prot_P14540 => sedoheptulose 1,7-bisphosphate in the cytoplasm. sedoheptulose 1,7-bisphosphate D-glyceraldehyde-3-phosphate-lyase (reversible) (No1), encoded by FBA1 [YKL060C].
- sedoheptulose 1,7-bisphosphate + 0.092593 prot_P14540 => D-erythrose 4-phosphate + dihydroxyacetone phosphate in the cytoplasm. sedoheptulose 1,7-bisphosphate D-glyceraldehyde-3-phosphate-lyase (No1), encoded by FBA1 [YKL060C].
- D-glyceraldehyde + dihydroxyacetone phosphate + 0.13889 prot_P14540 => D-fructose 1-phosphate in the cytoplasm. D-fructose 1-phosphate D-glyceraldehyde-3-phosphate-lyase (reversible) (No1), encoded by FBA1 [YKL060C].
- D-fructose 1-phosphate + 4.5687e-05 prot_P14540 => D-glyceraldehyde + dihydroxyacetone phosphate in the cytoplasm. D-fructose 1-phosphate D-glyceraldehyde-3-phosphate-lyase (No1), encoded by FBA1 [YKL060C].
- sedoheptulose 1,7-bisphosphate + 3.4294e-06 prot_P36136 => phosphate + sedoheptulose 7-phosphate in the cytoplasm. sedoheptulose bisphosphatase (No1), encoded by SHB17 [YKR043C].
- ATP + sedoheptulose 7-phosphate => pmet_r_0887 in the cytoplasm. phosphofructokinase (s7p) (arm), encoded by PFK1 [YGR240C] or PFK2 [YMR205C].
- 7.7809e-07 prot_P16861 + pmet_r_0887 => ADP + H+ + sedoheptulose 1,7-bisphosphate in the cytoplasm. phosphofructokinase (s7p) (No1), encoded by PFK1 [YGR240C].
- 7.7809e-07 prot_P16862 + pmet_r_0887 => ADP + H+ + sedoheptulose 1,7-bisphosphate in the cytoplasm. phosphofructokinase (s7p) (No2), encoded by PFK2 [YMR205C].
- D-xylulose 5-phosphate + 2.1368e-07 prot_P46969 => D-ribulose 5-phosphate in the cytoplasm. ribulose 5-phosphate 3-epimerase (reversible) (No1), encoded by RPE1 [YJL121C].
- D-ribulose 5-phosphate + 2.1368e-07 prot_P46969 => D-xylulose 5-phosphate in the cytoplasm. ribulose 5-phosphate 3-epimerase (No1), encoded by RPE1 [YJL121C].
- 2.851e-06 prot_P23254 + pmet_r_1050_REV => D-erythrose 4-phosphate + D-xylulose 5-phosphate in the cytoplasm. transketolase 2 (reversible) (No2), encoded by TKL1 [YPR074C].
- glyceraldehyde 3-phosphate + 1.6633e-08 prot_P00942 => dihydroxyacetone phosphate in the cytoplasm. triose-phosphate isomerase (reversible) (No1), encoded by TPI1 [YDR050C].
- pmet_r_1049 + 2.851e-06 prot_P23254 => glyceraldehyde 3-phosphate + sedoheptulose 7-phosphate in the cytoplasm. transketolase 1 (No2), encoded by TKL1 [YPR074C].
- ribose-5-phosphate => pmet_r_0907_REV in the cytoplasm. phosphopentomutase (reversible) (arm), encoded by PGM1 [YKL127W] or PGM2 [YMR105C] or PRM15 [YMR278W].
- 5.185e-07 prot_P33401 + pmet_r_0907_REV => alpha-D-ribose 1-phosphate(2-) in the cytoplasm. phosphopentomutase (reversible) (No1), encoded by PGM1 [YKL127W].
- alpha-D-ribose 1-phosphate(2-) => pmet_r_0907 in the cytoplasm. phosphopentomutase (arm), encoded by PGM1 [YKL127W] or PGM2 [YMR105C] or PRM15 [YMR278W].
- 5.185e-07 prot_P33401 + pmet_r_0907 => ribose-5-phosphate in the cytoplasm. phosphopentomutase (No1), encoded by PGM1 [YKL127W].
- ribose-5-phosphate + 8.0749e-08 prot_Q12189 => D-ribulose 5-phosphate in the cytoplasm. ribose-5-phosphate isomerase (reversible) (No1), encoded by RKI1 [YOR095C].
- 5.185e-07 prot_P37012 + pmet_r_0907 => ribose-5-phosphate in the cytoplasm. phosphopentomutase (No2), encoded by PGM2 [YMR105C].
- pmet_r_0907 + 1.6057e-06 prot_Q03262 => ribose-5-phosphate in the cytoplasm. phosphopentomutase (No3), encoded by PRM15 [YMR278W].
- 5.185e-07 prot_P37012 + pmet_r_0907_REV => alpha-D-ribose 1-phosphate(2-) in the cytoplasm. phosphopentomutase (reversible) (No2), encoded by PGM2 [YMR105C].
- 1.6057e-06 prot_Q03262 + pmet_r_0907_REV => alpha-D-ribose 1-phosphate(2-) in the cytoplasm. phosphopentomutase (reversible) (No3), encoded by PRM15 [YMR278W].
- 2.851e-06 prot_P23254 + pmet_r_1049_REV => D-xylulose 5-phosphate + ribose-5-phosphate in the cytoplasm. transketolase 1 (reversible) (No2), encoded by TKL1 [YPR074C].
- 1.213e-05 prot_P15019 + pmet_r_1048_REV => glyceraldehyde 3-phosphate + sedoheptulose 7-phosphate in the cytoplasm. transaldolase (reversible) (No2), encoded by TAL1 [YLR354C].
- D-mannose 6-phosphate + 0.0003367 prot_P07283 => D-mannose 1-phosphate in the cytoplasm. phosphomannomutase (reversible) (No1), encoded by SEC53 [YFL045C].
- D-mannose 1-phosphate + 6.3131e-05 prot_P07283 => D-mannose 6-phosphate in the cytoplasm. phosphomannomutase (No1), encoded by SEC53 [YFL045C].
- D-glucose 6-phosphate + 0.00092593 prot_P11986 => 1D-myo-inositol 1-phosphate in the cytoplasm. myo-inositol-1-phosphate synthase (No1), encoded by INO1 [YJL153C].
- D-glucose 6-phosphate => pmet_r_0888 in the cytoplasm. phosphoglucomutase (arm), encoded by PGM1 [YKL127W] or PGM2 [YMR105C].
- pmet_r_0888 + 5.185e-07 prot_P33401 => D-glucose 1-phosphate in the cytoplasm. phosphoglucomutase (No1), encoded by PGM1 [YKL127W].
- D-glucose 1-phosphate + H+ + UTP => pmet_r_1084 in the cytoplasm. UTP-glucose-1-phosphate uridylyltransferase (arm), encoded by YHL012W or UGP1 [YKL035W].
- pmet_r_1084 + 6.9444e-06 prot_P38709 => diphosphate + UDP-D-glucose in the cytoplasm. UTP-glucose-1-phosphate uridylyltransferase (No1), encoded by YHL012W.
- UDP-D-glucose + 2.864e-06 prot_P04397 => UDP-D-galactose in the cytoplasm. UDPglucose 4-epimerase (No1), encoded by GAL10 [YBR019C].
- UDP-D-galactose + 2.864e-06 prot_P04397 => UDP-D-glucose in the cytoplasm. UDPglucose 4-epimerase (reversible) (No1), encoded by GAL10 [YBR019C].
- diphosphate + UDP-D-glucose => pmet_r_1084_REV in the cytoplasm. UTP-glucose-1-phosphate uridylyltransferase (reversible) (arm), encoded by YHL012W or UGP1 [YKL035W].
- 4.3745e-05 prot_P38709 + pmet_r_1084_REV => D-glucose 1-phosphate + H+ + UTP in the cytoplasm. UTP-glucose-1-phosphate uridylyltransferase (reversible) (No1), encoded by YHL012W.
- D-glucose 1-phosphate => pmet_r_0888_REV in the cytoplasm. phosphoglucomutase (reversible) (arm), encoded by PGM1 [YKL127W] or PGM2 [YMR105C].
- 5.185e-07 prot_P33401 + pmet_r_0888_REV => D-glucose 6-phosphate in the cytoplasm. phosphoglucomutase (reversible) (No1), encoded by PGM1 [YKL127W].
- 5.185e-07 prot_P37012 + pmet_r_0888_REV => D-glucose 6-phosphate in the cytoplasm. phosphoglucomutase (reversible) (No2), encoded by PGM2 [YMR105C].
- (R)-mevalonate + UTP + 1.2684e-05 prot_P07277 => (R)-5-phosphomevalonic acid + H+ + UDP in the cytoplasm. mevalonate kinase (UTP) (No1), encoded by ERG12 [YMR208W].
- H+ + N-acetyl-alpha-D-glucosamine 1-phosphate + UTP + 7.8691e-05 prot_P43123 => diphosphate + UDP-N-acetyl-alpha-D-glucosamine in the cytoplasm. UDP-N-acetylglucosamine diphosphorylase (No1), encoded by QRI1 [YDL103C].
- diphosphate + UDP-N-acetyl-alpha-D-glucosamine + 3.3069e-05 prot_P43123 => H+ + N-acetyl-alpha-D-glucosamine 1-phosphate + UTP in the cytoplasm. UDP-N-acetylglucosamine diphosphorylase (reversible) (No1), encoded by QRI1 [YDL103C].
- N-acetyl-alpha-D-glucosamine 1-phosphate + 9.4482e-05 prot_P38628 => N-acetyl-D-glucosamine 6-phosphate in the cytoplasm. phosphoacetylglucosamine mutase (reversible) (No1), encoded by PCM1 [YEL058W].
- N-acetyl-D-glucosamine 6-phosphate + 9.4482e-05 prot_P38628 => N-acetyl-alpha-D-glucosamine 1-phosphate in the cytoplasm. phosphoacetylglucosamine mutase (No1), encoded by PCM1 [YEL058W].
- 4.3745e-05 prot_P32861 + pmet_r_1084_REV => D-glucose 1-phosphate + H+ + UTP in the cytoplasm. UTP-glucose-1-phosphate uridylyltransferase (reversible) (No2), encoded by UGP1 [YKL035W].
- pmet_r_1084 + 6.9444e-06 prot_P32861 => diphosphate + UDP-D-glucose in the cytoplasm. UTP-glucose-1-phosphate uridylyltransferase (No2), encoded by UGP1 [YKL035W].
- pmet_r_0888 + 5.185e-07 prot_P37012 => D-glucose 1-phosphate in the cytoplasm. phosphoglucomutase (No2), encoded by PGM2 [YMR105C].
- pmet_r_0886 + 7.7809e-07 prot_P16862 => ADP + D-fructose 1,6-bisphosphate + H+ in the cytoplasm. phosphofructokinase (No2), encoded by PFK2 [YMR205C].
- 2.851e-06 prot_P23254 + pmet_r_1050 => D-fructose 6-phosphate + glyceraldehyde 3-phosphate in the cytoplasm. transketolase 2 (No2), encoded by TKL1 [YPR074C].
- pmet_r_1048 + 1.213e-05 prot_P15019 => D-erythrose 4-phosphate + D-fructose 6-phosphate in the cytoplasm. transaldolase (No2), encoded by TAL1 [YLR354C].
- 3.7742e-06 prot_P00360 + pmet_r_0486_REV => glyceraldehyde 3-phosphate + NAD + phosphate in the cytoplasm. glyceraldehyde-3-phosphate dehydrogenase (reversible) (No2), encoded by TDH1 [YJL052W].
- 3.7742e-06 prot_P00358 + pmet_r_0486_REV => glyceraldehyde 3-phosphate + NAD + phosphate in the cytoplasm. glyceraldehyde-3-phosphate dehydrogenase (reversible) (No3), encoded by TDH2 [YJR009C].
- 5.2411e-07 prot_P00950 + pmet_r_0893_REV => 3-phosphonato-D-glycerate(3-) in the cytoplasm. phosphoglycerate mutase (reversible) (No2), encoded by GPM1 [YKL152C].
- 8.1531e-06 prot_P00925 + pmet_r_0366_REV => 2-phospho-D-glyceric acid in the cytoplasm. enolase (reversible) (No2), encoded by ENO2 [YHR174W].
- 8.1531e-06 prot_P42222 + pmet_r_0366_REV => 2-phospho-D-glyceric acid in the cytoplasm. enolase (reversible) (No3), encoded by ERR3 [YMR323W].
- 8.1531e-06 prot_P0CX10 + pmet_r_0366_REV => 2-phospho-D-glyceric acid in the cytoplasm. enolase (reversible) (No4), encoded by ERR1 [YOR393W].
- 8.1531e-06 prot_P0CX11 + pmet_r_0366_REV => 2-phospho-D-glyceric acid in the cytoplasm. enolase (reversible) (No5), encoded by ERR2 [YPL281C].
- H+ + NADH + oxaloacetate + 6.101e-08 prot_P22133 => (S)-malate + NAD in the cytoplasm. malate dehydrogenase, cytoplasmic (reversible) (No1), encoded by MDH2 [YOL126C].
- (S)-malate + 1.1023e-05 prot_P08417 => fumarate + H2O in the cytoplasm. fumarase, cytoplasmic (reversible) (No1), encoded by FUM1 [YPL262W].
- AMP + fumarate + 0.00015964 prot_Q05911 => adenylo-succinate in the cytoplasm. adenylosuccinate lyase (reversible) (No1), encoded by ADE13 [YLR359W].
- adenylo-succinate + 0.00015964 prot_Q05911 => AMP + fumarate in the cytoplasm. adenylosuccinate lyase (No1), encoded by ADE13 [YLR359W].
- fumarate + L-arginine => pmet_r_0207_REV in the cytoplasm. argininosuccinate lyase (reversible) (arm), encoded by ARG4 [YHR018C] or DED81 [YHR019C].
- 1.1111e-07 prot_P04076 + pmet_r_0207_REV => (N(omega)-L-arginino)succinic acid in the cytoplasm. argininosuccinate lyase (reversible) (No1), encoded by ARG4 [YHR018C].
- (N(omega)-L-arginino)succinic acid + AMP + diphosphate + H+ + 1.6101e-05 prot_P22768 => ATP + L-aspartate + L-citrulline in the cytoplasm. argininosuccinate synthase (reversible) (No1), encoded by ARG1 [YOL058W].
- ATP + L-aspartate + 1.2237e-06 prot_P10869 => 4-phospho-L-aspartate + ADP in the cytoplasm. aspartate kinase (No1), encoded by HOM3 [YER052C].
- 4-phospho-L-aspartate + H+ + NADPH + 1.4635e-06 prot_P13663 => L-aspartate 4-semialdehyde + NADP(+) + phosphate in the cytoplasm. aspartate-semialdehyde dehydrogenase (No1), encoded by HOM2 [YDR158W].
- H+ + L-aspartate 4-semialdehyde + NADH + 1.2302e-05 prot_P31116 => L-homoserine + NAD in the cytoplasm. homoserine dehydrogenase (NADH) (No1), encoded by HOM6 [YJR139C].
- acetyl-CoA + L-homoserine + 2.8935e-05 prot_P08465 => CoA + O-acetyl-L-homoserine in the cytoplasm. homoserine O-trans-acetylase (No1), encoded by MET2 [YNL277W].
- methanethiol + O-acetyl-L-homoserine + 1.1574e-06 prot_P06106 => acetate + H+ + L-methionine in the cytoplasm. O-acetylhomoserine (thiol)-lyase (No1), encoded by MET17 [YLR303W].
- hydrogen sulfide + O-acetyl-L-homoserine + 2.3148e-05 prot_P06106 => acetate + H+ + L-homocysteine in the cytoplasm. O-acetylhomoserine (thiol)-lyase (No1), encoded by MET17 [YLR303W].
- H+ + L-aspartate 4-semialdehyde + NADPH + 1.2302e-05 prot_P31116 => L-homoserine + NADP(+) in the cytoplasm. homoserine dehydrogenase (NADP) (No1), encoded by HOM6 [YJR139C].
- ATP + L-aspartate + phosphoribosyl-carboxy-aminoimidazole + 3.5879e-06 prot_P27616 => 5'-phosphoribosyl-4-(N-succinocarboxamide)-5-aminoimidazole + ADP + H+ + phosphate in the cytoplasm. phosphoribosyl amino imidazolesuccinocarbozamide synthetase (No1), encoded by ADE1 [YAR015W].
- 5'-phosphoribosyl-4-(N-succinocarboxamide)-5-aminoimidazole + 0.00015964 prot_Q05911 => AICAR + fumarate in the cytoplasm. adenylosuccinate lyase (AICAR) (No1), encoded by ADE13 [YLR359W].
- 0.0011614 prot_P38707 + pmet_r_0207_REV => (N(omega)-L-arginino)succinic acid in the cytoplasm. argininosuccinate lyase (reversible) (No2), encoded by DED81 [YHR019C].
- H2O + L-arginine + 5.1728e-07 prot_P00812 => ornithine + urea in the cytoplasm. arginase (No1), encoded by CAR1 [YPL111W].
- carbamoyl phosphate + ornithine + 1.4854e-06 prot_P05150 => H+ + L-citrulline + phosphate in the cytoplasm. ornithine carbamoyltransferase (No1), encoded by ARG3 [YJL088W].
- H+ + ornithine + 6.6138e-05 prot_P08432 => CO2 + putrescine in the cytoplasm. ornithine decarboxylase (No1), encoded by SPE1 [YKL184W].
- pmet_r_0207 + 0.0011614 prot_P38707 => fumarate + L-arginine in the cytoplasm. argininosuccinate lyase (No2), encoded by DED81 [YHR019C].
- 4.8393e-07 prot_Q01802 + pmet_r_0216_REV => 2-oxoglutarate + L-aspartate in the cytoplasm. aspartate transaminase (reversible) (No2), encoded by AAT1 [YKL106W].
- 2.584e-07 prot_P47176 + pmet_r_0699_REV => 2-oxoglutarate + L-leucine in the cytoplasm. leucine transaminase (reversible) (No2), encoded by BAT2 [YJR148W].
- 3.0933e-07 prot_P47176 + pmet_r_0699 => 4-methyl-2-oxopentanoate + L-glutamate in the cytoplasm. leucine transaminase (No2), encoded by BAT2 [YJR148W].
- 2.3641e-06 prot_Q12458 + pmet_r_0168 => 2-methylbutanol + NADP(+) in the cytoplasm. aldehyde dehydrogenase (2-methylbutanol, NADP) (No2), encoded by YPR1 [YDR368W].
- pmet_r_0168 + 4.2735e-05 prot_Q04894 => 2-methylbutanol + NADP(+) in the cytoplasm. aldehyde dehydrogenase (2-methylbutanol, NADP) (No3), encoded by ADH6 [YMR318C].
- 1.8624e-05 prot_P14065 + pmet_r_0168 => 2-methylbutanol + NADP(+) in the cytoplasm. aldehyde dehydrogenase (2-methylbutanol, NADP) (No4), encoded by GCY1 [YOR120W].
- 0.001462 prot_Q07471 + pmet_r_0064 => 2-methylbutanal + CO2 in the cytoplasm. 3-methyl-2-oxopentanoate decarboxylase (No2), encoded by THI3 [YDL080C].
- 4.8733e-07 prot_P26263 + pmet_r_0064 => 2-methylbutanal + CO2 in the cytoplasm. 3-methyl-2-oxopentanoate decarboxylase (No3), encoded by PDC6 [YGR087C].
- 4.8733e-07 prot_P06169 + pmet_r_0064 => 2-methylbutanal + CO2 in the cytoplasm. 3-methyl-2-oxopentanoate decarboxylase (No4), encoded by PDC1 [YLR044C].
- 4.8733e-07 prot_P16467 + pmet_r_0064 => 2-methylbutanal + CO2 in the cytoplasm. 3-methyl-2-oxopentanoate decarboxylase (No5), encoded by PDC5 [YLR134W].
- 2.584e-07 prot_P47176 + pmet_r_0663 => (S)-3-methyl-2-oxopentanoate + L-glutamate in the cytoplasm. isoleucine transaminase (No2), encoded by BAT2 [YJR148W].
- pmet_r_0659 + 4.7646e-06 prot_P41939 => 2-oxoglutarate + CO2 + NADPH in the cytoplasm. isocitrate dehydrogenase (NADP) (No2), encoded by IDP2 [YLR174W].
- pmet_r_0659 + 4.7646e-06 prot_P53982 => 2-oxoglutarate + CO2 + NADPH in the cytoplasm. isocitrate dehydrogenase (NADP) (No3), encoded by IDP3 [YNL009W].
- pmet_r_0468 + 2.4123e-05 prot_P38690 => ADP + L-gamma-glutamyl phosphate in the cytoplasm. glutamate 5-kinase (No2), encoded by YHR033W.
- ATP + H+ + L-2-aminoadipate + NADPH + 6.6613e-06 prot_P07702 + 6.6613e-06 prot_P50113 => AMP + diphosphate + L-allysine + NADP(+) in the cytoplasm. L-aminoadipate-semialdehyde dehydrogenase (NADPH) (No1), encoded by LYS2 [YBR115C] and LYS5 [YGL154C].
- pmet_r_0018 + 6.3857e-06 prot_P53090 => 2-oxoglutarate + L-2-aminoadipate in the cytoplasm. 2-aminoadipate transaminase (No2), encoded by ARO8 [YGL202W].
- pmet_r_0018 + 1.8038e-07 prot_P47039 => 2-oxoglutarate + L-2-aminoadipate in the cytoplasm. 2-aminoadipate transaminase (No3), encoded by BNA3 [YJL060W].
- pmet_r_0216 + 8.6266e-07 prot_Q01802 => L-glutamate + oxaloacetate in the cytoplasm. aspartate transaminase (No2), encoded by AAT1 [YKL106W].
- 3-phospho-serine + H2O + 3.4549e-07 prot_P42941 => L-serine + phosphate in the cytoplasm. phosphoserine phosphatase (L-serine) (No1), encoded by SER2 [YGR208W].
- pmet_r_0891 + 8.9318e-07 prot_P40510 => 3-phospho-hydroxypyruvate + H+ + NADH in the cytoplasm. phosphoglycerate dehydrogenase (No2), encoded by SER33 [YIL074C].
- pmet_r_0486 + 9.5785e-06 prot_P00360 => 1,3-bisphospho-D-glycerate + H+ + NADH in the cytoplasm. glyceraldehyde-3-phosphate dehydrogenase (No2), encoded by TDH1 [YJL052W].
- pmet_r_0486 + 9.5785e-06 prot_P00358 => 1,3-bisphospho-D-glycerate + H+ + NADH in the cytoplasm. glyceraldehyde-3-phosphate dehydrogenase (No3), encoded by TDH2 [YJR009C].
- H2O + L-glutamine + PRPP + 0.0023148 prot_P04046 => 5-phosphoribosylamine + diphosphate + L-glutamate in the cytoplasm. phosphoribosylpyrophosphate amidotransferase (No1), encoded by ADE4 [YMR300C].
- pmet_r_0916 + 8.9318e-07 prot_Q12265 + 8.9318e-07 prot_P38620 => AMP + H+ + PRPP in the cytoplasm. phosphoribosylpyrophosphate synthetase (No2), encoded by PRS2 [YER099C] and PRS5 [YOL061W].
- pmet_r_0916 + 8.9318e-07 prot_P38063 + 8.9318e-07 prot_P32895 => AMP + H+ + PRPP in the cytoplasm. phosphoribosylpyrophosphate synthetase (No3), encoded by PRS1 [YKL181W] and PRS4 [YBL068W].
- pmet_r_0916 + 8.9318e-07 prot_P38620 + 8.9318e-07 prot_P32895 => AMP + H+ + PRPP in the cytoplasm. phosphoribosylpyrophosphate synthetase (No4), encoded by PRS1 [YKL181W] and PRS2 [YER099C].
- pmet_r_0916 + 8.9318e-07 prot_P32895 + 8.9318e-07 prot_P38689 => AMP + H+ + PRPP in the cytoplasm. phosphoribosylpyrophosphate synthetase (No5), encoded by PRS1 [YKL181W] and PRS3 [YHL011C].
- pmet_r_0889 + 3.8052e-06 prot_P38720 => CO2 + D-ribulose 5-phosphate + NADPH in the cytoplasm. phosphogluconate dehydrogenase (No2), encoded by GND1 [YHR183W].
- pmet_r_0091 + 8.2268e-08 prot_P38858 => 6-phospho-D-gluconate + H+ in the cytoplasm. 6-phosphogluconolactonase (No2), encoded by SOL3 [YHR163W].
- S-adenosyl-L-methionine + zymosterol + 0.025253 prot_P25087 => fecosterol + H+ + S-adenosyl-L-homocysteine in the cytoplasm. S-adenosyl-methionine delta-24-sterol-c-methyltransferase (No1), encoded by ERG6 [YML008C].
- fecosterol + 1.6633e-08 prot_P32352 => episterol in the cytoplasm. C-8 sterol isomerase (No1), encoded by ERG2 [YMR202W].
- episterol + H+ + NADPH + oxygen + 0.00034 prot_P32353 => ergosta-5,7,24(28)-trien-3beta-ol + 2 H2O + NADP(+) in the cytoplasm. C-5 sterol desaturase (No1), encoded by ERG3 [YLR056W].
- ergosta-5,7,24(28)-trien-3beta-ol + H+ + NADPH + oxygen + 0.001634 prot_P54781 => ergosta-5,7,22,24(28)-tetraen-3beta-ol + 2 H2O + NADP(+) in the cytoplasm. C-22 sterol desaturase (NADP) (No1), encoded by ERG5 [YMR015C].
- isopentenyl diphosphate + 1.4543e-06 prot_P15496 => prenyl diphosphate(3-) in the cytoplasm. isopentenyl-diphosphate D-isomerase (No1), encoded by IDI1 [YPL117C].
- prenyl diphosphate(3-) + 0.0045849 prot_P15496 => isopentenyl diphosphate in the cytoplasm. isopentenyl-diphosphate D-isomerase (reversible) (No1), encoded by IDI1 [YPL117C].
- (R)-mevalonate + CTP + 1.2684e-05 prot_P07277 => (R)-5-phosphomevalonic acid + CDP + H+ in the cytoplasm. mevalonate kinase (ctp) (No1), encoded by ERG12 [YMR208W].
- ATP + CDP + 1.3323e-07 prot_P36010 => ADP + CTP in the cytoplasm. nucleoside diphosphate kinase (No1), encoded by YNK1 [YKL067W].
- (R)-mevalonate + GTP + 1.2684e-05 prot_P07277 => (R)-5-phosphomevalonic acid + GDP + H+ in the cytoplasm. mevalonate kinase (gtp) (No1), encoded by ERG12 [YMR208W].
- pmet_r_0558 + 1.50966e-08 prot_P12683 => (R)-mevalonate + CoA + 2 NADP(+) in the cytoplasm. hydroxymethylglutaryl CoA reductase (No2), encoded by HMG1 [YML075C].
- acetoacetyl-CoA + CoA + 2.7778e-07 prot_P41338 => 2 acetyl-CoA in the cytoplasm. acetyl-CoA C-acetyltransferase (reversible) (No1), encoded by ERG10 [YPL028W].
- pmet_r_0112 + 4.1708e-06 prot_P52910 => acetyl-CoA + AMP + diphosphate in the cytoplasm. acetyl-CoA synthetase (No2), encoded by ACS2 [YLR153C].
- pmet_r_0173 + 7.7375e-06 prot_P46367 => acetate + 2 H+ + NADPH in the cytoplasm. aldehyde dehydrogenase (acetaldehyde, NADP) (No2), encoded by ALD4 [YOR374W].
- pmet_r_0173 + 3.655e-06 prot_P54115 => acetate + 2 H+ + NADPH in the cytoplasm. aldehyde dehydrogenase (acetaldehyde, NADP) (No3), encoded by ALD6 [YPL061W].
- 2.8993e-08 prot_Q04894 + pmet_r_0181 => isoamylol + NADP(+) in the cytoplasm. aldehyde dehydrogenase (isoamyl alcohol, NADP) (No2), encoded by ADH6 [YMR318C].
- 3.268e-05 prot_Q07471 + pmet_r_0072 => 3-methylbutanal + CO2 in the cytoplasm. 4-methyl-2-oxopentanoate decarboxylase (No2), encoded by THI3 [YDL080C].
- 3.268e-05 prot_P26263 + pmet_r_0072 => 3-methylbutanal + CO2 in the cytoplasm. 4-methyl-2-oxopentanoate decarboxylase (No3), encoded by PDC6 [YGR087C].
- 3.268e-05 prot_P06169 + pmet_r_0072 => 3-methylbutanal + CO2 in the cytoplasm. 4-methyl-2-oxopentanoate decarboxylase (No4), encoded by PDC1 [YLR044C].
- 3.268e-05 prot_P16467 + pmet_r_0072 => 3-methylbutanal + CO2 in the cytoplasm. 4-methyl-2-oxopentanoate decarboxylase (No5), encoded by PDC5 [YLR134W].
- 2.2474e-07 prot_P47176 + pmet_r_0029 => 4-methyl-2-oxopentanoate + CO2 in the cytoplasm. 2-oxo-4-methyl-3-carboxypentanoate decarboxylation (No2), encoded by BAT2 [YJR148W].
- (2S)-2-isopropyl-3-oxosuccinate + H+ => pmet_r_0030 in the mitochondrion. 2-oxo-4-methyl-3-carboxypentanoate decarboxylation (arm), encoded by BAT1 [YHR208W] or BAT2 [YJR148W].

Subsystem: Biosynthesis of antibiotics